MapMan bin: Vesicle trafficking > multi-pathway trafficking regulation > clathrin coated vesicle (CCV) machinery > CCV accessory factor activities > adaptor protein (ECA1/2)
Species: Physcomitrium patens
Database: MapMan bin assignment (MapMan store resource 542)
Identifier: 22.5.1.8.2
Parent bin: Vesicle trafficking > multi-pathway trafficking regulation > clathrin coated vesicle (CCV) machinery > CCV accessory factor activities

Genes assigned to this bin (1):
- pp3c18_3170v3.1
